A KEGG organism pathway
Organism: Pseudanabaenococcus habilitatus (Prokaryotes > Bacteria > Cyanobacteriota > Pseudanabaenococcus)
Genes are placed on KEGG's reference pathway by orthology. The organism may not use every step.

[Reaction sequence 1]
(1) alpha-D-Glucose => alpha-D-Glucose 6-phosphate. ATP + alpha-D-Glucose <=> ADP + alpha-D-Glucose 6-phosphate (R01786, EC 2.7.1.2). Catalysed by glucokinase: Syn7502_02651. Alternatively: Polyphosphate + alpha-D-Glucose <=> Polyphosphate + alpha-D-Glucose 6-phosphate (R02189, EC 2.7.1.63). Catalysed by polyphosphate glucokinase: Syn7502_00449.
(2) alpha-D-Glucose 6-phosphate <=> D-Fructose 6-phosphate (R13199, EC 5.3.1.9). Catalysed by glucose-6-phosphate isomerase: Syn7502_02696.
(3) D-Fructose 6-phosphate => D-Fructose 1,6-bisphosphate. ATP + D-Fructose 6-phosphate <=> ADP + D-Fructose 1,6-bisphosphate (R00756, EC 2.7.1.11). Catalysed by ATP-dependent phosphofructokinase / diphosphate-dependent phosphofructokinase: Syn7502_02690.
(4) D-Fructose 1,6-bisphosphate <=> Glycerone phosphate + D-Glyceraldehyde 3-phosphate (R01068, EC 4.1.2.13). Catalysed by fructose-bisphosphate aldolase, class II: Syn7502_00729.
(5) Glycerone phosphate <=> D-Glyceraldehyde 3-phosphate. D-Glyceraldehyde 3-phosphate <=> Glycerone phosphate (R01015, EC 5.3.1.1). Catalysed by triosephosphate isomerase (TIM): Syn7502_03035.
(6) D-Glyceraldehyde 3-phosphate <=> 3-Phospho-D-glyceroyl phosphate. D-Glyceraldehyde 3-phosphate + Orthophosphate + NAD+ <=> 3-Phospho-D-glyceroyl phosphate + NADH + H+ (R01061, EC 1.2.1.59). Catalysed by glyceraldehyde-3-phosphate dehydrogenase (NAD(P)+) (phosphorylating): Syn7502_02294. Alternatively: D-Glyceraldehyde 3-phosphate + Orthophosphate + NADP+ <=> 3-Phospho-D-glyceroyl phosphate + NADPH + H+ (R01063, EC 1.2.1.59). Catalysed by glyceraldehyde-3-phosphate dehydrogenase (NAD(P)+) (phosphorylating): Syn7502_02294.
(7) 3-Phospho-D-glyceroyl phosphate <=> 3-Phospho-D-glycerate. ATP + 3-Phospho-D-glycerate <=> ADP + 3-Phospho-D-glyceroyl phosphate (R01512, EC 2.7.2.3). Catalysed by phosphoglycerate kinase: Syn7502_00312.
(8) 3-Phospho-D-glycerate <=> 2-Phospho-D-glycerate. 2-Phospho-D-glycerate <=> 3-Phospho-D-glycerate (R01518, EC 5.4.2.12). Catalysed by 2,3-bisphosphoglycerate-independent phosphoglycerate mutase: Syn7502_00279.
(9) 2-Phospho-D-glycerate <=> Phosphoenolpyruvate. 2-Phospho-D-glycerate <=> Phosphoenolpyruvate + H2O (R00658, EC 4.2.1.11). Catalysed by enolase 1/2/3: Syn7502_01186.
(10) Phosphoenolpyruvate => Pyruvate. ATP + Pyruvate <=> ADP + Phosphoenolpyruvate (R00200, EC 2.7.1.40). Catalysed by pyruvate kinase: Syn7502_01957.

[Reaction sequence 2]
(1) Pyruvate + Thiamin diphosphate => 2-(alpha-Hydroxyethyl)thiamine diphosphate. Pyruvate + Thiamin diphosphate <=> 2-(alpha-Hydroxyethyl)thiamine diphosphate + CO2 (R00014, EC 1.2.4.1). Catalysed by pyruvate dehydrogenase E1 component subunit alpha: Syn7502_02584; pyruvate dehydrogenase E1 component subunit beta: Syn7502_00271.
(2) 2-(alpha-Hydroxyethyl)thiamine diphosphate + Enzyme N6-(lipoyl)lysine <=> [Dihydrolipoyllysine-residue acetyltransferase] S-acetyldihydrolipoyllysine + Thiamin diphosphate (R03270, EC 1.2.4.1). Catalysed by pyruvate dehydrogenase E1 component subunit alpha: Syn7502_02584; pyruvate dehydrogenase E1 component subunit beta: Syn7502_00271.
(3) [Dihydrolipoyllysine-residue acetyltransferase] S-acetyldihydrolipoyllysine <=> Acetyl-CoA + Enzyme N6-(dihydrolipoyl)lysine. Acetyl-CoA + Enzyme N6-(dihydrolipoyl)lysine <=> CoA + [Dihydrolipoyllysine-residue acetyltransferase] S-acetyldihydrolipoyllysine (R02569, EC 2.3.1.12). Catalysed by pyruvate dehydrogenase E2 component (dihydrolipoyllysine-residue acetyltransferase): Syn7502_00631.
- Alternative to steps 1-3: Pyruvate => Acetyl-CoA. Pyruvate + CoA + NAD+ <=> Acetyl-CoA + CO2 + NADH + H+ (R00209, EC 1.2.1.104). Catalysed by pyruvate dehydrogenase E1 component subunit alpha: Syn7502_02584; pyruvate dehydrogenase E1 component subunit beta: Syn7502_00271; dihydrolipoyl dehydrogenase: Syn7502_01065; pyruvate dehydrogenase E2 component (dihydrolipoyllysine-residue acetyltransferase): Syn7502_00631.
(4) Enzyme N6-(dihydrolipoyl)lysine <=> Enzyme N6-(lipoyl)lysine. Enzyme N6-(dihydrolipoyl)lysine + NAD+ <=> Enzyme N6-(lipoyl)lysine + NADH + H+ (R07618, EC 1.8.1.4). Catalysed by dihydrolipoyl dehydrogenase: Syn7502_01065.

[Further reactions]
- D-Fructose 1,6-bisphosphate => D-Fructose 6-phosphate. D-Fructose 1,6-bisphosphate + H2O <=> D-Fructose 6-phosphate + Orthophosphate (R00762, EC 3.1.3.11). Catalysed by fructose-1,6-bisphosphatase I: Syn7502_02267; fructose-1,6-bisphosphatase II / sedoheptulose-1,7-bisphosphatase: Syn7502_02653.
- beta-D-Glucose => beta-D-Glucose 6-phosphate. ATP + beta-D-Glucose <=> ADP + beta-D-Glucose 6-phosphate (R01600, EC 2.7.1.2). Catalysed by glucokinase: Syn7502_02651.
- beta-D-Glucose => beta-D-Glucose 6-phosphate. Polyphosphate + beta-D-Glucose <=> Polyphosphate + beta-D-Glucose 6-phosphate (R02187, EC 2.7.1.63). Catalysed by polyphosphate glucokinase: Syn7502_00449.
- alpha-D-Glucose 6-phosphate <=> beta-D-Glucose 6-phosphate (R02739, EC 5.3.1.9). Catalysed by glucose-6-phosphate isomerase: Syn7502_02696.
- alpha-D-Glucose 6-phosphate <=> beta-D-Fructose 6-phosphate (R02740, EC 5.3.1.9). Catalysed by glucose-6-phosphate isomerase: Syn7502_02696.
- D-Fructose 6-phosphate <=> D-Fructose 1,6-bisphosphate. Diphosphate + D-Fructose 6-phosphate <=> Orthophosphate + D-Fructose 1,6-bisphosphate (R00764, EC 2.7.1.90). Catalysed by ATP-dependent phosphofructokinase / diphosphate-dependent phosphofructokinase: Syn7502_02690.
- D-Glyceraldehyde 3-phosphate => 3-Phospho-D-glycerate. D-Glyceraldehyde 3-phosphate + NADP+ + H2O <=> 3-Phospho-D-glycerate + NADPH + H+ (R01058, EC 1.2.1.9). Catalysed by glyceraldehyde-3-phosphate dehydrogenase (NADP+): Syn7502_01322.
- Pyruvate <=> Phosphoenolpyruvate. ATP + Pyruvate + H2O <=> AMP + Phosphoenolpyruvate + Orthophosphate (R00199, EC 2.7.9.2). Catalysed by pyruvate, water dikinase: Syn7502_00090.
- Acetate => Acetyl-CoA. ATP + Acetate + CoA <=> AMP + Diphosphate + Acetyl-CoA (R00235, EC 6.2.1.1). Catalysed by acetyl-CoA synthetase: Syn7502_02915.
- Acetaldehyde <=> Acetate. Acetaldehyde + NAD+ + H2O <=> Acetate + NADH + H+ (R00710, EC 1.2.1.3). Catalysed by aldehyde dehydrogenase (NAD+): Syn7502_00685.
- Ethanol <=> Acetaldehyde. Ethanol + NADP+ <=> Acetaldehyde + NADPH + H+ (R00746, EC 1.1.1.2). Catalysed by alcohol/geraniol dehydrogenase (NADP+): Syn7502_02611.
- Ethanol <=> Acetaldehyde. Ethanol + NAD+ <=> Acetaldehyde + NADH + H+ (R00754, EC 1.1.1.1). Catalysed by S-(hydroxymethyl)glutathione dehydrogenase / alcohol dehydrogenase: Syn7502_03386.

Name of this pathway: Glycolysis / Gluconeogenesis - Pseudanabaenococcus habilitatus
KEGG pathway synp00010
Class: Metabolism > Carbohydrate metabolism

[Modules complete in this genome]
- Glycolysis, core module involving three-carbon compounds (M00002)
- Glycolysis (Embden-Meyerhof pathway), glucose => pyruvate (M00001)
- Pyruvate oxidation, pyruvate => acetyl-CoA (M00307)
